Organism: Allium sativum
Source: MapMan bin assignment (PLAZA 5.0)

Genes assigned to this bin (1):
- Asa3G02483

MapMan bin: External stimuli response > light > UV-A/blue light > zeitlupe-mediated photoperception > regulator protein (GIGANTEA)
Identifier: 26.1.2.3.2
Parent bin: External stimuli response > light > UV-A/blue light > zeitlupe-mediated photoperception
